Purine nucleoside salvage in Parazoarcus communis

Class: Purine metabolism. Proteins placed by automatic annotation (unreviewed entries).

Member: purine-nucleoside phosphorylase (EC 2.4.2.1). Genes: CEW83_04805 (A0A2U8GNT1)
  a purine D-ribonucleoside + phosphate = a purine nucleobase + alpha-D-ribose 1-phosphate [RHEA:19805]
